EMBL GEMs Bosea lupini LMG 26383 CCUG 61248 R 45681: Transport, extracellular
Organism: Bosea lupini LMG 26383 CCUG 61248 R 45681
33 reactions and 15 genes.
The model file names no subsystems; reactions are grouped by the subsystem or pathway that their identifiers have in BiGG, VMH, KEGG or MetaCyc, so a group may be only a fragment of its pathway.

1. Acetoacetate transport via proton symport (ACACt2)
   Acetoacetate [extracellular space] + H+ [extracellular space] <=> Acetoacetate [cytosol] + H+ [cytosol]
   Genes: WP_091832506.1

2. Acetaldehyde reversible transport (ACALDt)
   Acetaldehyde [extracellular space] <=> Acetaldehyde [cytosol]
   Genes: none (spontaneous)

3. N-acetylneuraminate proton symport (ACNAMt2)
   N-Acetylneuraminate [extracellular space] + H+ [extracellular space] => N-Acetylneuraminate [cytosol] + H+ [cytosol]
   Genes: WP_091838667.1

4. 2 oxoglutarate reversible transport via symport (AKGt2r)
   2-Oxoglutarate [extracellular space] + H+ [extracellular space] <=> 2-Oxoglutarate [cytosol] + H+ [cytosol]
   Genes: WP_091836177.1

5. L arganine reversible transport via proton symport (ARGt2r)
   L-Arginine [extracellular space] + H+ [extracellular space] => L-Arginine [cytosol] + H+ [cytosol]
   Genes: WP_091830763.1

6. ARGtiDF (ARGt5r)
   L-Arginine [extracellular space] <=> L-Arginine [cytosol]
   Genes: WP_091830763.1

7. Aspartate transport via proton symport (2 H) (ASPt2_2)
   L-Aspartate [extracellular space] + 2 H+ [extracellular space] => L-Aspartate [cytosol] + 2 H+ [cytosol]
   Genes: WP_091841699.1

8. Butyrate transport via proton symport, reversible (BUTt2r)
   Butyrate (n-C4:0) [extracellular space] + H+ [extracellular space] <=> Butyrate (n-C4:0) [cytosol] + H+ [cytosol]
   Genes: WP_091832506.1

9. Benzoate transport (diffusion) (BZt)
   Benzoate [extracellular space] <=> Benzoate [cytosol]
   Genes: none (spontaneous)

10. CO2 transporter via diffusion (CO2t)
   CO2 [extracellular space] <=> CO2 [cytosol]
   Genes: none (spontaneous)

11. Deoxyribose transport via ABC system (DRIBabc)
   ATP [cytosol] + H2O [cytosol] + Deoxyribose [extracellular space] => ADP [cytosol] + H+ [cytosol] + Phosphate [cytosol] + Deoxyribose [cytosol]

12. Ethanolamine transport via diffusion  extracellular (ETHAt)
   Ethanolamine [extracellular space] <=> Ethanolamine [cytosol]

13. Fumarate transport via proton symport (2 H) (FUMt2_2)
   Fumarate [extracellular space] + 2 H+ [extracellular space] => Fumarate [cytosol] + 2 H+ [cytosol]
   Genes: WP_091841699.1

14. H2O transport via diffusion (H2Ot)
   H2O [extracellular space] <=> H2O [cytosol]
   Genes: WP_091830161.1 (can also be spontaneous)

15. H2St
   Hydrogen sulfide [extracellular space] <=> Hydrogen sulfide [cytosol]
   Genes: none (spontaneous)

16. Lactose transport via proton symport (LCTSt)
   H+ [extracellular space] + Lactose [extracellular space] <=> H+ [cytosol] + Lactose [cytosol]

17. L lactate reversible transport via proton symport (L_LACt2r)
   H+ [extracellular space] + L-Lactate [extracellular space] <=> H+ [cytosol] + L-Lactate [cytosol]
   Genes: WP_091830628.1

18. LYStiDF (LYSt5r)
   L-Lysine [extracellular space] <=> L-Lysine [cytosol]
   Genes: WP_091830763.1

19. Malate transport via proton symport (2 H) (MALt2_2)
   2 H+ [extracellular space] + L-Malate [extracellular space] => 2 H+ [cytosol] + L-Malate [cytosol]
   Genes: WP_091841699.1

20. Melibiose transport in via symport (MELIBt2)
   H+ [extracellular space] + Melibiose [extracellular space] => H+ [cytosol] + Melibiose [cytosol]

21. Sodium proton antiporter  HNA is 11 (NAt3_1)
   Sodium [cytosol] + H+ [extracellular space] => H+ [cytosol] + Sodium [extracellular space]
   Genes: WP_091837447.1 or WP_091837977.1 or WP_091839646.1 or WP_091839816.1

22. Ammonia reversible transport (NH4t)
   Ammonium [extracellular space] <=> Ammonium [cytosol]
   Genes: none (spontaneous)

23. NO transport (diffusion) (NOt)
   Nitric oxide [extracellular space] <=> Nitric oxide [cytosol]

24. O2 transport  diffusion (O2t)
   O2 [extracellular space] <=> O2 [cytosol]
   Genes: none (spontaneous)

25. Ornithine transport via diffusion (ORNt)
   Ornithine [extracellular space] <=> Ornithine [cytosol]
   Genes: WP_091830763.1

26. Phosphate reversible transport via symport (PIt2r)
   H+ [extracellular space] + Phosphate [extracellular space] <=> H+ [cytosol] + Phosphate [cytosol]
   Genes: WP_091829779.1

27. Pantothenate sodium symporter (PNTOt4)
   Sodium [extracellular space] + (R)-Pantothenate [extracellular space] <=> Sodium [cytosol] + (R)-Pantothenate [cytosol]

28. L proline reversible transport via proton symport (PROt2r)
   H+ [extracellular space] + L-Proline [extracellular space] <=> H+ [cytosol] + L-Proline [cytosol]
   Genes: WP_091838558.1

29. Pyruvate transport in via proton symport (PYRt2)
   H+ [extracellular space] + Pyruvate [extracellular space] <=> H+ [cytosol] + Pyruvate [cytosol]
   Genes: WP_091830628.1

30. SO4t4 2 (SO4t4_2)
   2 Sodium [extracellular space] + Sulfate [extracellular space] => 2 Sodium [cytosol] + Sulfate [cytosol]
   Genes: WP_091831350.1

31. Spermidine transport out via proton antiport (SPMDt3)
   Spermidine [cytosol] + H+ [extracellular space] => H+ [cytosol] + Spermidine [extracellular space]
   Genes: WP_091830105.1

32. Succinate transport via proton symport (2 H) (SUCCt2_2)
   2 H+ [extracellular space] + Succinate [extracellular space] => 2 H+ [cytosol] + Succinate [cytosol]
   Genes: WP_091841699.1

33. Thiamine transport in via proton symport (THMt2)
   H+ [extracellular space] + Thiamin [extracellular space] => H+ [cytosol] + Thiamin [cytosol]